A KEGG organism pathway
Organism: Dasypus novemcinctus (nine-banded armadillo) (Eukaryotes > Animals > Mammals > other Eutheria)
Projected from a reference pathway through KEGG orthologs, so not all of it need apply to this organism.

Interactions and regulation (reference wiring, genes placed by orthology)
- HPSE/HPSE2 changes state to SDC1.
- SDC1 indirectly activates MAPK1/MAPK3 by phosphorylation.
- MAPK1/MAPK3 indirectly induces expression of MMP9, PLAU and PLAUR.
- MMP9 inhibits SDC1.
- ERBB2 activates GRB2.
- ERBB2 binds CD44.
- CD44 activates VAV1/VAV3/VAV2.
- CD44 binds Hyaluronic acid.
- VAV1/VAV3/VAV2 activates RAC1.
- GRB2 indirectly activates HRAS group (HRAS, KRAS, NRAS, RRAS, RRAS2, MRAS, 101414240 [NRAS]).
- HRAS group activates BRAF/RAF1/ARAF.
- BRAF/RAF1/ARAF activates MAP2K1/MAP2K2 by phosphorylation.
- MAP2K1/MAP2K2 activates MAPK1/MAPK3 by phosphorylation.
- SRC activates CTTN/HCLS1 by phosphorylation.
- COL1A1/COL1A2 activates ITGA2/ITGB1.
- VTN activates ITGAV/ITGB3.
- VTN binds Heparan sulfate.
- Heparan sulfate binds ITGA2/ITGB1.
- SDC1 activates ITGAV/ITGB3.
- CD44 binds CDC42 and IQGAP1.
- IQGAP1 activates MAPK1/MAPK3.
- MAPK1/MAPK3 phosphorylates ELK1 and ESR1.
- ESR1 induces expression of CCND1.
- ELK1 induces expression of CCND1.
- CDC42 activates PAK1.
- PAK1 binds FLNA and TIAM1.
- TIAM1 activates RAC1.
- RAC1 acts indirectly on PAK1.
- The complex of CDC42 + IQGAP1 binds ACTG1 group (ACTG1, 101411761 [ACTB_G1], 101428967 [ACTB_G1], 101440550 [ACTB_G1], 101442163 [ACTB_G1]).
- FN1 binds Heparan sulfate.
- FN1 activates ITGAV/ITGB5.
- Binding domain for HGF in heparin/heparan sulfate binds HGF.
- HGF activates MET.
- MET activates GAB1 and GRB2.
- BRAF/RAF1/ARAF indirectly activates MAPK1/MAPK3 by phosphorylation.
- GAB1 activates PIK3CB group (PIK3CB, PIK3CD, PIK3CA, PIK3R3, PIK3R2, PIK3R1).
- PIK3CB group indirectly activates AKT2/AKT3/AKT1 by phosphorylation.
- CD44 activates TIAM1, ARHGEF1 and ARHGEF12.
- ARHGEF12 activates RHOA/101443396 [RHOA].
- RHOA/101443396 [RHOA] activates PLCE1.
- PLCE1 acts indirectly on ITPR1/ITPR2/ITPR3.
- ITPR1/ITPR2/ITPR3 indirectly activates CAMK2G group (CAMK2G, CAMK2D, CAMK2A, CAMK2B).
- CAMK2G group phosphorylates FLNA.
- ARHGEF1 binds RHOA/101443396 [RHOA].
- RHOA/101443396 [RHOA] binds ROCK1/ROCK2.
- ROCK1/ROCK2 acts indirectly on ANK2/ANK3.
- ROCK1/ROCK2 activates GAB1, SLC9A1 and PPP1CC group (PPP1CC, PPP1CB, PPP1CA, PPP1R12A, PPP1R12B, PPP1R12C) by phosphorylation.
- ANK2/ANK3 binds TIAM1.
- FN1 activates ITGA5/ITGB1 and SDC2.
- SDC2 activates EZR, RDX and MSN.
- EZR activates ACTG1 group.
- MSN activates ACTG1 group.
- RDX activates ACTG1 group.
- SDC1 activates WNT1.
- WNT1 activates FZD2 group (FZD2, FZD3, FZD4, FZD8, FZD5, FZD6, FZD7, FZD1, FZD10, FZD9).
- FZD2 group indirectly activates CTNNB1.
- CD44 binds ANK2/ANK3.
- ANK2/ANK3 activates ITPR1/ITPR2/ITPR3.
- CD44 binds NANOG/101411487 [NANOG] and TWIST1/TWIST2.
- NANOG/101411487 [NANOG] binds the complex of DDX5/101415054 [DDX5] + DROSHA and STAT3.
- FN1 binds Binding domain for FGF2 in heparin/heparan sulfate.
- FN1 activates SDC4.
- Binding domain for FGF2 in heparin/heparan sulfate binds FGF2.
- FGF2 activates FGFR1.
- FGFR1 activates FRS2 and PLCG1/PLCG2.
- PLCG1/PLCG2 indirectly activates PRKCA/PRKCB/PRKCG.
- FRS2 indirectly activates the complex of GRB2 + PTPN11.
- The complex of GRB2 + PTPN11 activates SOS2.
- SOS2 activates HRAS group.
- HRAS group indirectly activates MAPK1/MAPK3 by phosphorylation.
- ITGA5/ITGB1 activates SRC.
- SRC activates PTK2.
- SDC4 activates PRKCA, NUDT16L1, PXN and PTK2.
- The complex of EGFR + CAV1/CAV2/CAV3 acts indirectly on CD63.
- Binding domain for FGF2 in heparin/heparan sulfate binds HBEGF.
- FGFR1 indirectly activates MAPK1/MAPK3 by phosphorylation.
- HBEGF activates EGFR.
- EGFR indirectly activates MAPK1/MAPK3 by phosphorylation.
- GPC1 activates HBEGF and FGF2.
- DCN binds IGF1, EGFR, the complex of TLR2 + TLR4, ERBB2/ERBB3/ERBB4 and MET.
- DCN inhibits TGFB1.
- IGF1 binds IGF1R.
- IGF1R activates PIK3CB group by phosphorylation.
- PIK3CB group indirectly activates PDPK1.
- AKT2/AKT3/AKT1 indirectly activates MTOR.
- MTOR activates RPS6KB2/RPS6KB1 by phosphorylation.
- RPS6KB2/RPS6KB1 activates the complex of EIF4B + RPS6.
- PDPK1 indirectly activates RPS6KB2/RPS6KB1.
- EGFR indirectly activates CASP3 and MAPK1/MAPK3.
- MAPK1/MAPK3 indirectly induces expression of CDKN1A.
- ERBB2/ERBB3/ERBB4 indirectly inhibits CTNNB1, MYC and HIF1A.
- MYC induces expression of TFAP4.
- TFAP4 inhibits CDKN1A.
- CTNNB1 induces expression of VEGFA.
- HIF1A induces expression of VEGFA.
- The complex of TLR2 + TLR4 indirectly induces expression of PDCD4, TNF and IL12B.
- MET binds CBL.
- CBL indirectly inhibits MYC, CTNNB1 and HIF1A.
- CBL indirectly induces expression of TIMP3 and THBS1.
- THBS1 inhibits MMP2 and MMP9.
- MMP2 inhibits VEGFA.
- VEGFA inhibits KDR.
- MMP9 inhibits VEGFA.
- TIMP3 inhibits MMP2 and MMP9.
- Heparan sulfate binds WNT1 group (WNT1, WNT2, WNT2B, WNT3, WNT3A, WNT4, WNT5A, WNT5B, WNT6, WNT7A, WNT8A, WNT8B, WNT9A, WNT9B, WNT10B, WNT10A, WNT11, WNT16).
- WNT1 group activates FZD2 group.
- GPC3 activates IGF2 and WNT1 group.
- IGF2 activates IGF1R.
- IGF1R indirectly activates MAPK1/MAPK3 by phosphorylation.
- SHH/IHH binds Heparan sulfate.
- SHH/IHH activates GPC3.
- SHH/IHH dissociates from PTCH1.
- PTCH1 binds SMO.
- LUM activates FASLG.
- LUM inhibits MDM2 and TGFB2.
- FASLG activates FAS.
- TGFB2 indirectly activates SMAD2 by phosphorylation.
- MDM2 inhibits TP53.
- HSPG2 activates ITGA2/ITGB1 and VEGFA.
- HSPG2 changes state to HSPG2.
- ITGA2/ITGB1 activates PTPN6 and PRKACB/PRKACA/101413809 [PKA].
- PTPN6 inhibits KDR by dephosphorylation.
- PRKACB/PRKACA/101413809 [PKA] activates PTK2 by phosphorylation.
- PTK2 activates MAPK12 group (MAPK12, MAPK11, MAPK14, MAPK13).
- MAPK12 group activates HSPB2 by phosphorylation.
- VEGFA activates KDR.
- Heparan sulfate binds VEGFA.

Genes
- WNT2 (101432213): protein Wnt-2 precursor [K00182]
- WNT2B (101436827): protein Wnt-2b [K00182]
- WNT3 (101416017): proto-oncogene Wnt-3 [K00312]
- WNT3A (101447314): protein Wnt-3a [K00312]
- WNT4 (101425823): protein Wnt-4 [K00408]
- WNT5A (101413304): protein Wnt-5a isoform X1 [K00444]
- WNT5B (101441152): protein Wnt-5b [K00444]
- WNT6 (101415471): protein Wnt-6 [K00445]
- WNT7A (101428728): wingless-type MMTV integration site family, member 7 [K00572]
- WNT8A (101419396): protein Wnt-8a [K00714]
- WNT8B (101427420): protein Wnt-8b [K00714]
- PIK3CB (101426945): phosphatidylinositol 4,5-bisphosphate 3-kinase catalytic subunit beta isoform [K00922; EC 2.7.1.153]
- PIK3CD (101443761): phosphatidylinositol 4,5-bisphosphate 3-kinase catalytic subunit delta isoform isoform X1 [K00922; EC 2.7.1.153]
- PIK3CA (101444276): phosphatidylinositol 4,5-bisphosphate 3-kinase catalytic subunit alpha isoform [K00922; EC 2.7.1.153]
- WNT9A (101412391): LOW QUALITY PROTEIN: protein Wnt-9a [K01064]
- WNT9B (101444123): protein Wnt-9b [K01064]
- PLCG1 (101411498): 1-phosphatidylinositol 4,5-bisphosphate phosphodiesterase gamma-1 [K01116; EC 3.1.4.11]
- PLAU (101426381): urokinase-type plasminogen activator isoform X1 [K01348; EC 3.4.21.73]
- WNT10B (101430685): protein Wnt-10b isoform X2 [K01357]
- WNT10A (101435527): protein Wnt-10a [K01357]
- CTSL (101419436): cathepsin L1 [K01365; EC 3.4.22.15]
- 101429282: cathepsin L [K01365; EC 3.4.22.15]
- WNT11 (101443001): protein Wnt-11 isoform X3 [K01384]
- MMP2 (101442293): 72 kDa type IV collagenase [K01398; EC 3.4.24.24]
- MMP9 (101438233): matrix metalloproteinase-9 [K01403; EC 3.4.24.35]
- WNT16 (101415111): protein Wnt-16 [K01558]
- CTNNB1 (101418767): catenin beta-1 [K02105]
- CASP3 (101441936): caspase-3 isoform X1 [K02187; EC 3.4.22.56]
- FZD2 (101443748): LOW QUALITY PROTEIN: frizzled-2 [K02235]
- FZD3 (101417966): frizzled-3 [K02329]
- FZD4 (101431024): LOW QUALITY PROTEIN: frizzled-4 [K02354]
- FZD8 (101434005): LOW QUALITY PROTEIN: frizzled-8 [K02375]
- FZD5 (101436426): frizzled-5 [K02375]
- FZD6 (101426088): frizzled-6 [K02376]
- FZD7 (101422116): frizzled-7 [K02432]
- FZD1 (101426543): frizzled-1 [K02432]
- PIK3R3 (101423744): phosphatidylinositol 3-kinase regulatory subunit gamma [K02649]
- PIK3R2 (101433347): phosphatidylinositol 3-kinase regulatory subunit beta [K02649]
- PIK3R1 (101435351): phosphatidylinositol 3-kinase regulatory subunit alpha isoform X1 [K02649]
- PRKCA (101447838): protein kinase C alpha type isoform X1 [K02677; EC 2.7.11.13]
- HRAS (101419480): GTPase HRas isoform X1 [K02833]
- FZD10 (101429184): frizzled-10 [K02842]
- FZD9 (101437790): frizzled-9 [K02842]
- RPS6 (101442966): 40S ribosomal protein S6 [K02991]
- SOS2 (101433544): son of sevenless homolog 2 [K03099]
- TNF (101420445): tumor necrosis factor [K03156]
- WNT1 (101431125): proto-oncogene Wnt-1 [K03209]
- EIF4B (101434801): eukaryotic translation initiation factor 4B [K03258]
- DROSHA (101439387): ribonuclease 3 [K03685; EC 3.1.26.3]
- PLAUR (101433735): urokinase plasminogen activator surface receptor isoform X2 [K03985]
- 101413809: cAMP-dependent protein kinase type 2 [K04345; EC 2.7.11.11]
- PRKACB (101423692): LOW QUALITY PROTEIN: cAMP-dependent protein kinase catalytic subunit beta [K04345; EC 2.7.11.11]
- PRKACA (101445596): uncharacterized protein LOC101445596 [K04345; EC 2.7.11.11]
- EGFR (105746538): epidermal growth factor receptor [K04361; EC 2.7.10.1]
- FGFR1 (101427669): fibroblast growth factor receptor 1 isoform X3 [K04362; EC 2.7.10.1]
- GRB2 (101422156): growth factor receptor-bound protein 2 [K04364]
- BRAF (101411989): LOW QUALITY PROTEIN: serine/threonine-protein kinase B-raf [K04365; EC 2.7.11.1]
- RAF1 (101421211): RAF proto-oncogene serine/threonine-protein kinase isoform X1 [K04366; EC 2.7.11.1]
- MAP2K1 (101435268): dual specificity mitogen-activated protein kinase kinase 1 isoform X1 [K04368; EC 2.7.12.2]
- MAP2K2 (101420546): mitogen-activated protein kinase kinase 2 [K04369; EC 2.7.12.2]
- MAPK1 (101430570): mitogen-activated protein kinase 1 [K04371; EC 2.7.11.24]
- MAPK3 (101435742): mitogen-activated protein kinase 3 [K04371; EC 2.7.11.24]
- ELK1 (101420045): ETS domain-containing protein Elk-1 [K04375]
- MYC (101411312): myc proto-oncogene protein isoform X1 [K04377]
- FASLG (101417353): tumor necrosis factor ligand superfamily member 6 [K04389]
- FAS (101413233): tumor necrosis factor receptor superfamily member 6 isoform X1 [K04390]
- RAC1 (101421086): LOW QUALITY PROTEIN: ras-related C3 botulinum toxin substrate 1 [K04392]
- CDC42 (101421534): cell division control protein 42 homolog isoform X1 [K04393]
- PAK1 (101435652): serine/threonine-protein kinase PAK 1 [K04409; EC 2.7.11.1]
- FLNA (101415610): filamin-A [K04437]
- MAPK12 (101415496): mitogen-activated protein kinase 12 isoform X2 [K04441; EC 2.7.11.24]
- MAPK11 (101416217): mitogen-activated protein kinase 11 isoform X1 [K04441; EC 2.7.11.24]
- MAPK14 (101425795): mitogen-activated protein kinase 14 isoform X1 [K04441; EC 2.7.11.24]
- MAPK13 (101426841): mitogen-activated protein kinase 13 isoform X2 [K04441; EC 2.7.11.24]
- TP53 (101416069): cellular tumor antigen p53 [K04451]
- AKT2 (101419022): RAC-beta serine/threonine-protein kinase isoform X1 [K04456; EC 2.7.11.1]
- AKT3 (101428799): RAC-gamma serine/threonine-protein kinase isoform X1 [K04456; EC 2.7.11.1]
- AKT1 (101445813): RAC-alpha serine/threonine-protein kinase [K04456; EC 2.7.11.1]
- SMAD2 (101429090): mothers against decapentaplegic homolog 2 [K04500]
- CCND1 (101420648): G1/S-specific cyclin-D1 [K04503]
- RHOA (101413434): transforming protein RhoA [K04513]
- 101443396: transforming protein RhoA-like isoform X1 [K04513]
- ROCK1 (101439506): rho-associated protein kinase 1 isoform X2 [K04514; EC 2.7.11.39]
- CAMK2G (101427403): calcium/calmodulin-dependent protein kinase type II subunit gamma [K04515; EC 2.7.11.17]
- CAMK2D (101438745): calcium/calmodulin-dependent protein kinase type II subunit delta isoform X4 [K04515; EC 2.7.11.17]
- CAMK2A (101442429): calcium/calmodulin-dependent protein kinase type II subunit alpha isoform X2 [K04515; EC 2.7.11.17]
- CAMK2B (101445683): LOW QUALITY PROTEIN: calcium/calmodulin-dependent protein kinase type II subunit beta [K04515; EC 2.7.11.17]
- DCN (101445012): decorin [K04660]
- RPS6KB2 (101434210): ribosomal protein S6 kinase beta-2 [K04688; EC 2.7.11.1]
- RPS6KB1 (101439255): ribosomal protein S6 kinase beta-1 isoform X1 [K04688; EC 2.7.11.1]
- STAT3 (101444225): signal transducer and activator of transcription 3 isoform X1 [K04692]
- CBL (101417843): E3 ubiquitin-protein ligase CBL isoform X1 [K04707; EC 2.3.2.27]
- ITPR1 (101429543): inositol 1,4,5-trisphosphate receptor type 1 [K04958]
- ITPR2 (101423325): inositol 1,4,5-trisphosphate receptor type 2 [K04959]
- ITPR3 (101425999): inositol 1,4,5-trisphosphate receptor type 3 [K04960]
- ERBB2 (101425577): receptor tyrosine-protein kinase erbB-2 [K05083; EC 2.7.10.1]
- ERBB3 (101418944): LOW QUALITY PROTEIN: receptor tyrosine-protein kinase erbB-3 [K05084; EC 2.7.10.1]
- ERBB4 (101441399): receptor tyrosine-protein kinase erbB-4 [K05085; EC 2.7.10.1]
- IGF1R (101416767): insulin-like growth factor 1 receptor [K05087; EC 2.7.10.1]
- KDR (101426854): vascular endothelial growth factor receptor 2 [K05098; EC 2.7.10.1]
- MET (101437323): hepatocyte growth factor receptor precursor [K05099; EC 2.7.10.1]
- IL12B (101432053): interleukin-12 subunit beta [K05425]
- VEGFA (101418722): vascular endothelial growth factor A [K05448]
- IGF1 (101440893): insulin-like growth factor I isoform X1 [K05459]
- HGF (101445147): hepatocyte growth factor isoform X1 [K05460]
- 101411761: actin, clone 302-like [K05692]
- ACTG1 (101419023): actin, cytoplasmic 1 [K05692]
- 101428967: actin, cytoplasmic 1-like [K05692]
- 101440550: LOW QUALITY PROTEIN: actin, clone 302-like [K05692]
- 101442163: actin, clone 302-like [K05692]
- PTPN6 (101435353): tyrosine-protein phosphatase non-receptor type 6 [K05697; EC 3.1.3.48]
- SRC (101426457): proto-oncogene tyrosine-protein kinase Src [K05704; EC 2.7.10.2]
- FN1 (101432628): LOW QUALITY PROTEIN: fibronectin [K05717]
- ITGB1 (101428656): integrin beta-1 [K05719]
- PTK2 (101420176): focal adhesion kinase 1 isoform X1 [K05725; EC 2.7.10.2]
- VAV1 (101416459): proto-oncogene vav isoform X1 [K05730]
- VAV3 (101429660): guanine nucleotide exchange factor VAV3 [K05730]
- VAV2 (101446965): guanine nucleotide exchange factor VAV2 isoform X1 [K05730]
- TIAM1 (101417075): T-lymphoma invasion and metastasis-inducing protein 1 isoform X1 [K05731]
- SLC9A1 (101430812): sodium/hydrogen exchanger 1 [K05742]
- PXN (101435491): paxillin isoform X1 [K05760]
- RDX (101444151): radixin [K05762]
- MSN (101423829): moesin [K05763]
- PLCG2 (101428386): LOW QUALITY PROTEIN: 1-phosphatidylinositol 4,5-bisphosphate phosphodiesterase gamma-2 [K05859; EC 3.1.4.11]
- PLCE1 (101438594): LOW QUALITY PROTEIN: 1-phosphatidylinositol 4,5-bisphosphate phosphodiesterase epsilon-1-like [K05860; EC 3.1.4.11]
- CTTN (101419477): src substrate cortactin isoform X1 [K06106]
- HCLS1 (101429521): hematopoietic lineage cell-specific protein [K06106]
- PTCH1 (101422669): patched 1 [K06225]
- SMO (101433754): smoothened [K06226]
- COL1A1 (101432586): LOW QUALITY PROTEIN: collagen alpha-1(I) chain [K06236]
- COL1A2 (101438244): collagen alpha-2(I) chain [K06236]
- VTN (101441801): vitronectin [K06251]
- HSPG2 (101425366): basement membrane-specific heparan sulfate proteoglycan core protein [K06255]
- CD44 (101420398): CD44 antigen [K06256]
- SDC1 (101438375): syndecan-1 [K06257]
- PPP1CC (101440357): serine/threonine-protein phosphatase PP1-gamma catalytic subunit [K06269; EC 3.1.3.16]
- PPP1CB (101441254): serine/threonine-protein phosphatase PP1-beta catalytic subunit [K06269; EC 3.1.3.16]
- PPP1CA (101444762): LOW QUALITY PROTEIN: serine/threonine-protein phosphatase PP1-alpha catalytic subunit [K06269; EC 3.1.3.16]
- PPP1R12A (101447857): protein phosphatase 1 regulatory subunit 12A [K06270]
- PDPK1 (101432391): 3-phosphoinositide-dependent protein kinase 1 isoform X1 [K06276; EC 2.7.11.1]
- CAV1 (101436211): caveolin-1 [K06278]
- ITGA2 (101416957): LOW QUALITY PROTEIN: integrin alpha-2 [K06481]
- ITGA5 (101422146): integrin alpha-5 [K06484]
- ITGAV (101438715): integrin alpha-V isoform X1 [K06487]
- ITGB3 (101436471): integrin beta-3 [K06493]
- CD63 (101442663): CD63 antigen [K06497]
- ITGB5 (101413834): LOW QUALITY PROTEIN: integrin beta-5 [K06588]
- CDKN1A (101423941): cyclin-dependent kinase inhibitor 1 [K06625]
- MDM2 (101418463): E3 ubiquitin-protein ligase Mdm2 isoform X1 [K06643; EC 2.3.2.27]
- MTOR (101434069): LOW QUALITY PROTEIN: serine/threonine-protein kinase mTOR [K07203; EC 2.7.11.1]
- PTPN11 (101435063): tyrosine-protein phosphatase non-receptor type 11 isoform X2 [K07293; EC 3.1.3.48]
- ARHGEF12 (101423434): rho guanine nucleotide exchange factor 12 [K07532]
- KRAS (101412233): GTPase KRas isoform X4 [K07827]
- 101414240: LOW QUALITY PROTEIN: GTPase NRas-like [K07828]
- NRAS (101430817): GTPase NRas [K07828]
- RRAS (101424874): ras-related protein R-Ras [K07829]
- RRAS2 (101441858): ras-related protein R-Ras2 isoform X1 [K07830]
- MRAS (101430180): ras-related protein M-Ras [K07831]
- HPSE (101444076): heparanase [K07964; EC 3.2.1.166]
- HPSE2 (101430482): heparanase 2 [K07965; EC 3.2.1.-]
- EZR (101420834): ezrin [K08007]
- GPC1 (101420340): glypican 1 [K08107]
- GPC3 (101433560): glypican 3 [K08109]
- LUM (101445777): lumican [K08122]
- HIF1A (101443806): hypoxia-inducible factor 1-alpha isoform X1 [K08268]
- HBEGF (101419059): proheparin-binding EGF-like growth factor [K08523]
- ESR1 (101413338): estrogen receptor isoform X1 [K08550]
- ARAF (101419167): serine/threonine-protein kinase A-Raf [K08845; EC 2.7.11.1]
- TWIST1 (101417208): twist-related protein 1 [K09069]
- TWIST2 (101425183): twist-related protein 2 [K09069]
- TFAP4 (101441721): transcription factor AP-4 [K09108]
- ANK2 (101446269): LOW QUALITY PROTEIN: ankyrin-2 [K09255]
- ANK3 (101413335): ankyrin-3 isoform X1 [K09259]
- HOXD11 (101418003): homeobox protein Hox-D10 [K09295]
- HSPB2 (101419247): heat shock protein beta-2 [K09543]
- GAB1 (101447803): GRB2-associated-binding protein 1 isoform X3 [K09593]
- TLR2 (101421345): toll-like receptor 2 [K10159]
- TLR4 (101436464): toll-like receptor 4 [K10160]
- 101411487: putative homeobox protein NANOGP8 [K10164]
- NANOG (101412880): homeobox protein NANOG isoform X2 [K10164]
- SHH (101438572): sonic hedgehog protein [K11988]
- IHH (101436771): indian hedgehog [K11989]
- PPP1R12B (101441649): protein phosphatase 1 regulatory subunit 12B isoform X1 [K12329]
- ARHGEF1 (101437125): rho guanine nucleotide exchange factor 1 [K12330]
- FRS2 (101425284): fibroblast growth factor receptor substrate 2 [K12461]
- 101415054: ATP-dependent RNA helicase DDX5/DBP2 [K12823; EC 5.6.2.7]
- DDX5 (101439233): ATP-dependent RNA helicase DDX5/DBP2 [K12823; EC 5.6.2.7]
- CAV2 (101435788): caveolin-2 [K12958]
- CAV3 (101430628): caveolin-3 [K12959]
- TGFB1 (101437737): transforming growth factor beta-1 [K13375]
- TGFB2 (101444912): transforming growth factor beta-2 isoform X1 [K13376]
- IGF2 (101427189): insulin-like growth factor 2 [K13769]
- SDC2 (101437692): syndecan-2 [K16336]
- SDC4 (101420599): syndecan-4 [K16338]
- IQGAP1 (101434613): ras GTPase-activating-like protein IQGAP1 [K16848]
- THBS1 (101424204): thrombospondin-1 [K16857]
- PDCD4 (101445294): programmed cell death protein 4 [K16865]
- TIMP3 (101440761): metalloproteinase inhibitor 3 [K16866]
- NUDT16L1 (101429716): NUDT16-like protein 1 [K16867]
- ROCK2 (101428161): LOW QUALITY PROTEIN: rho-associated protein kinase 2-like [K17388; EC 2.7.11.39]
- PPP1R12C (101421478): protein phosphatase 1 regulatory subunit 12C [K17457]
- FGF2 (101423570): fibroblast growth factor 2 [K18497]
- PRKCB (101421680): protein kinase C beta type isoform X1 [K19662; EC 2.7.11.13]
- PRKCG (101447351): protein kinase C gamma type isoform X1 [K19663; EC 2.7.11.13]

The pathway described above: Proteoglycans in cancer - Dasypus novemcinctus (nine-banded armadillo)
KEGG pathway dnm05205
Class: Human Diseases > Cancer: overview
